Glycine biosynthesis in Methylobacter tundripaludum

Class: Amino-acid biosynthesis. Proteins placed by automatic annotation (unreviewed entries).

Sub-pathway: glycine from L-serine
Step 1 of 1: glycine hydroxymethyltransferase (EC 2.1.2.1). Genes: glyA (B0F88_10495, A0A2S6H486)
  (6R)-5,10-methylene-5,6,7,8-tetrahydrofolate + glycine + H2O = (6S)-5,6,7,8-tetrahydrofolate + L-serine [RHEA:15481]
